One subsystem of Gut microbiome atlas model msp_1123, a genome-scale metabolic model of unclassified Lachnospiraceae (metagenomic species pangenome msp_1123): 9 reactions.
The model file names no subsystems; reactions are grouped by the subsystem or pathway that their identifiers have in BiGG, VMH, KEGG or MetaCyc, so a group may be only a fragment of its pathway.

- H+ + Oxalosuccinate -> CO2 + 2-Oxoglutarate in the cytosol. Oxalosuccinate:NADP+ oxidoreductase (decarboxylating) (EC 1.1.1.42), no gene assigned.
- NAD + L-Malate <-> NADH + Oxaloacetate + H+ in the cytosol. (S)-malate:NAD+ oxidoreductase (EC 1.1.1.37), no gene assigned.
- ATP + Pyruvate + H2CO3 <-> ADP + Phosphate + Oxaloacetate + H+ in the cytosol. Pyruvate:carbon-dioxide ligase (ADP-forming) (EC 6.4.1.1), no gene assigned.
- H2O + Acetyl-CoA + Oxaloacetate -> CoA + H+ + Citrate in the cytosol. Citrate oxaloacetate-lyase ((pro-3S)-CH2COO- -> acetyl-CoA) (EC 2.3.3.1, 2.3.3.3, 4.1.3.7), no gene assigned.
- Citrate <-> H2O + cis-Aconitate in the cytosol. citrate hydro-lyase (EC 4.2.1.3, 4.2.1.4), no gene assigned.
- Isocitrate <-> H2O + cis-Aconitate in the cytosol. isocitrate hydro-lyase (EC 4.2.1.3), no gene assigned.
- L-Malate <-> H2O + Fumarate in the cytosol. (S)-Malate hydro-lyase (EC 4.2.1.2), no gene assigned.
- Succinate + Q <-> Fumarate + QH2 in the cytosol. Succinate:ubiquinone oxidoreductase (EC 1.3.5.1), no gene assigned.
- NADPH + H+ + Oxalosuccinate -> NADP + Isocitrate in the cytosol. Isocitrate:NADP+ oxidoreductase (decarboxylating) (EC 1.1.1.42), no gene assigned.

Subsystem: Citrate cycle (TCA cycle)